Organism: Mus musculus (translated from human by orthology)
Evidence: text mining, prediction, high-throughput screens or automatic expansion of pathway diagrams; not curated as such by hand

Text-mined or predicted regulation:
- Mef2a (Myocyte-specific enhancer factor 2A) induces transcription of [this gene product] [ExTRI; PMID 15798210]
- Transcription factors without a cited paper, each regulates transcription of [this gene product]: Ctcf, Egr1, Foxa1, Gata3, Hnf4a, Stat1 [PAZAR, DoRothEA confidence D]; Ep300 [ENCODE-distal]; Esr1, Nr3c1 [ENCODE-proximal]; Myod1 [ReMap, DoRothEA confidence D]; Tfap2c [ENCODE-proximal, PAZAR, DoRothEA confidence D]

Target: Jph2
Identifier: Q9ET78
Protein name: Junctophilin-2